Organism: Zasmidium cellare ATCC 36951. Proteins placed by automatic annotation (unreviewed entries).

Other members. Genes: M409DRAFT_64025 (A0A6A6CVI4)

Pathway: ergot alkaloid biosynthesis (alkaloid biosynthesis) in Zasmidium cellare ATCC 36951.
